Gpr63
Organism: Mus musculus (translated from human by orthology)
Evidence: text mining, prediction, high-throughput screens or automatic expansion of pathway diagrams; not curated as such by hand
Identifier: Q9EQQ3
Protein name: Probable G protein-coupled receptor 63

Text-mined or predicted regulation:
1. Transcription factors without a cited paper, each regulates transcription of Gpr63: E2f4, Ets1, Fos [PAZAR, DoRothEA confidence D]; Kmt2a [ReMap, DoRothEA confidence D]; Tfap2c [JASPAR, PAZAR, DoRothEA confidence C]